A KEGG organism pathway
Organism: Pedobacter sp. KBS0701 (Prokaryotes > Bacteria > Bacteroidota > Pedobacter)
Genes are placed on KEGG's reference pathway by orthology. The organism may not use every step.

[Genes]
* mfd (FFJ24_021875): transcription-repair coupling factor [K03723; EC 5.6.2.4]
* uvrA (FFJ24_000635): excinuclease ABC subunit UvrA [K03701]
* uvrA (FFJ24_010255): excinuclease ABC subunit [K03701]
* uvrA (FFJ24_025550): excinuclease ABC subunit UvrA [K03701]
* uvrB (FFJ24_020110): excinuclease ABC subunit UvrB [K03702]
* FFJ24_018595: excinuclease ABC subunit

Name of this pathway: Nucleotide excision repair - Pedobacter sp. KBS0701
KEGG pathway pek03420
Class: Genetic Information Processing > Replication and repair
